# Burkholderia glumae 336gr-1

Carbohydrate-active enzymes of this genome, by CAZy family (locus or protein name [GenBank protein]).
Taxonomy ID: 337
Lineage: cellular organisms; Bacteria; Pseudomonadati; Pseudomonadota; Betaproteobacteria; Burkholderiales; Burkholderiaceae; Burkholderia
Glycoside Hydrolases (GH) in 55 proteins; GlycosylTransferases (GT) in 71 proteins; Carbohydrate Esterases (CE) in 6 proteins; Carbohydrate-Binding Modules (CBM) in 14 proteins

GH3
  CG017_03887 (BglB) [QKM55827.1]
  CG017_01913 (NagZ) [QKM53889.1]
GH8
  CG017_03692 (BcsZ) [QKM55632.1]
GH12
  CG017_04621 (CelS) [QKM56555.1]
GH13
  CG017_04258 (TreY) [QKM56194.1]
  CG017_04263 (TreS) [QKM56199.1]
GH15
  CG017_00101 [QKM52113.1]
GH18
  CG017_05282 (ChiA) [QKM57214.1]
GH19
  CG017_04940 [QKM56873.1]
  CG017_05250 [QKM57182.1]
GH23
  CG017_05227 (MltC) [QKM57159.1]
  CG017_05737 [QKM57658.1]
  CG017_00766 (SlT) [QKM52774.1]
  CG017_01704 (MltC) [QKM53688.1]
  CG017_03645 (MltF) [QKM55585.1]
GH23+CBM50+CBM50
  CG017_02079 (MltD) [QKM54052.1]
GH24
  CG017_02709 [QKM54672.1]
GH27+CBM35+CBM35
  CG017_03728 (AgaA) [QKM55668.1]
GH28
  CG017_05153 (PehA) [QKM57085.1]
  CG017_03915 (PglA) [QKM55855.1]
  CG017_05137 (Pgl_1) [QKM57069.1]
  CG017_02754 (PehA) [QKM54717.1]
GH31
  CG017_05429 (YicI) [QKM57360.1]
GH33
  CG017_04302 [QKM56238.1]
GH37
  CG017_04016 (TreA) [QKM55955.1]
GH42
  CG017_02617 [QKM54580.1]
  CG017_05448 [QKM57379.1]
GH53
  CG017_05446 (GanB) [QKM57377.1]
GH54+CBM42
  CG017_04832 [QKM56765.1]
GH55
  CG017_02789 [QKM54751.1]
GH64
  CG017_00696 [QKM52704.1]
GH73
  CG017_00142 [QKM52153.1]
  CG017_00751 (FlgJ) [QKM52759.1]
GH77
  CG017_04259 (MalQ) [QKM56195.1]
GH102
  CG017_01357 (MltA) [QKM53350.1]
GH103
  CG017_01833 (MltB) [QKM53811.1]
GH108
  CG017_00137 [QKM52148.1]
  CG017_02014 [QKM53987.1]
GH127
  CG017_05315 (Hypba1) [QKM57247.1]
GH135
  CG017_05503 [QKM57429.1]
GH166+CE21
  CG017_04633 [QKM56567.1]
  CG017_00434 [QKM52443.1]
GH176
  CG017_04005 [QKM55944.1]
GHnc
  CG017_05152 [QKM57084.1]
  CG017_00968 [QKM52974.1]
  CG017_05254 (fragment) [QKM57186.1]
  CG017_01091 (RlpA) [QKM53096.1]
  CG017_02891 (MltG) [QKM54853.1]
GHnc+GH13
  CG017_04264 (Glge2) [QKM56200.1]
GT1
  CG017_05287 (GtfC) [QKM57219.1]
  CG017_05179 (RebG) [QKM57111.1]
GT2
  CG017_04173 [QKM56110.1]
  CG017_02028 (IcaA) [QKM54001.1]
  CG017_01646 [QKM53632.1]
  CG017_02859 (ArnC) [QKM54821.1]
  CG017_05954 [QKM57874.1]
  CG017_02760 (Wbbl_3) [QKM54722.1]
  CG017_05285 [QKM57217.1]
  CG017_03598 (CrtQ) [QKM55539.1]
  CG017_03554 (WbbL) [QKM55495.1]
  CG017_01655 (HyaD) [QKM53641.1]
  CG017_03694 (BcsA) [QKM55634.1]
  CG017_02766 (MftF) [QKM54728.1]
  CG017_01656 (Wbbl_2) [QKM53642.1]
  CG017_01663 (Epse_2) [QKM53649.1]
  CG017_00087 [QKM52099.1]
  CG017_03555 [QKM55496.1]
GT2+GT2
  CG017_01647 (Wbbl_1) [QKM53633.1]
GT4
  CG017_01573 [QKM53560.1]
  CG017_01653 (Bsha_2) [QKM53639.1]
  CG017_04638 (BshA) [QKM56572.1]
  CG017_02768 (Msha_5) [QKM54730.1]
  CG017_01662 (PglA) [QKM53648.1]
  CG017_02883 (Bsha_4) [QKM54845.1]
  CG017_01574 (Msha_3) [QKM53561.1]
  CG017_01567 (Msha_2) [QKM53554.1]
  CG017_01935 (Bsha_3) [QKM53908.1]
  CG017_00050 (MgtA) [QKM52062.1]
  CG017_01056 (PimA) [QKM53061.1]
  CG017_04176 (GlgM) [QKM56113.1]
  CG017_00439 (Msha_1) [QKM52448.1]
  CG017_04177 (Msha_1) [QKM56114.1]
  CG017_02762 (Msha_4) [QKM54724.1]
GT4+GT2+GT4
  CG017_01570 (Bsha_1) [QKM53557.1]
GT4+GT4
  CG017_04995 (Msha_2) [QKM56927.1]
GT5
  CG017_02683 (GlgA) [QKM54646.1]
GT9
  CG017_02764 (Rfaf_3) [QKM54726.1]
  CG017_01666 (RfaC) [QKM53652.1]
  CG017_02203 (Rfaf_2) [QKM54174.1]
  CG017_00090 (RfaQ) [QKM52102.1]
  CG017_00411 (Rfaf_1) [QKM52421.1]
  CG017_02767 (Rfaf_4) [QKM54729.1]
GT19
  CG017_02987 (LpxB) [QKM54945.1]
GT20
  CG017_04076 (Otsa_2) [QKM56013.1]
  CG017_00194 (Otsa_1) [QKM52205.1]
  CG017_01933 (Otsa_2) [QKM53906.1]
  CG017_03971 (Otsa_1) [QKM55910.1]
GT21
  CG017_05493 [QKM57419.1]
  CG017_01944 [QKM53917.1]
GT28
  CG017_01380 (MurG) [QKM53368.1]
GT30
  CG017_01668 (WaaA) [QKM53654.1]
GT41
  CG017_01047 (Bepa_4) [QKM53052.1]
GT51
  CG017_01189 (Mrca_1) [QKM53184.1]
  CG017_01432 (MtgA) [QKM53419.1]
  CG017_04565 (PbpC) [QKM56500.1]
  CG017_03579 (MrcA) [QKM55520.1]
  CG017_02947 (Mrca_2) [QKM54905.1]
GT60
  CG017_03389 [QKM55330.1]
GT83
  CG017_02856 (Arnt_2) [QKM54818.1]
GT104
  CG017_01916 [QKM53892.1]
GT107+GT107
  CG017_01566 [QKM53553.1]
GT119
  CG017_01379 (FtsW) [QKM53367.1]
  CG017_00840 (MrdB) [QKM52848.1]
GT121
  CG017_00089 [QKM52101.1]
GT140
  CG017_00180 [QKM52191.1]
GTnc
  CG017_00088 [QKM52100.1]
  CG017_04174 [QKM56111.1]
  CG017_01652 [QKM53638.1]
  CG017_02775 [QKM54737.1]
CE4
  CG017_02961 (PgdA) [QKM54919.1]
CE9
  CG017_00588 (NagA) [QKM52596.1]
CE11
  CG017_01582 (Lpxc_2) [QKM53569.1]
  CG017_01387 (Lpxc_1) [QKM53375.1]
CBM32+GH29+CBM13
  CG017_05307 (NagJ) [QKM57239.1]
CBM48+GH13
  CG017_04262 (GlgB) [QKM56198.1]
  CG017_04261 (Glgx_1) [QKM56197.1]
  CG017_05138 (Glgx_2) [QKM57070.1]
  CG017_04260 (Trez_2) [QKM56196.1]
CBM50
  CG017_02141 (Nlpd_1) [QKM54113.1]
  CG017_02294 [QKM54265.1]
  CG017_04713 [QKM56647.1]
  CG017_02827 (Nlpd_2) [QKM54789.1]
  CG017_05075 (Nlpd_2) [QKM57007.1]